MapMan bin: Protein biosynthesis > ribosome biogenesis > large ribosomal subunit (LSU) > LSU proteome > component RPL35
Species: Oryza sativa Kitaake
Database: MapMan bin assignment (PLAZA 5.0)
Identifier: 17.1.2.1.35
Parent bin: Protein biosynthesis > ribosome biogenesis > large ribosomal subunit (LSU) > LSU proteome

Genes assigned to this bin (3):
- OsKitaake06g294600
- OsKitaake04g098700
- OsKitaake02g179300
